Ascorbate and aldarate metabolism - Salinirubellus salinus
KEGG pathway ssai00053
Organism: Salinirubellus salinus (Prokaryotes > Archaea > Methanobacteriota > Salinirubellus)
Genes are placed on KEGG's reference pathway by orthology. The organism may not use every step.
Class: Metabolism > Carbohydrate metabolism

## Reactions
- UDP-glucose => UDP-glucuronate. UDP-glucose + H2O + 2 NAD+ <=> UDP-glucuronate + 2 NADH + 2 H+ (R00286, EC 1.1.1.22). Catalysed by UDPglucose 6-dehydrogenase: N0B31_11490.
- D-Glucuronolactone <=> D-Glucarate. D-Glucuronolactone + NAD+ + 2 H2O <=> D-Glucarate + NADH + H+ (R02957, EC 1.2.1.3). Catalysed by aldehyde dehydrogenase (NAD+): N0B31_10970, N0B31_11960.
- 2,5-Dioxopentanoate <=> 2-Oxoglutarate. 2,5-Dioxopentanoate + NADP+ + H2O <=> 2-Oxoglutarate + NADPH + H+ (R00264, EC 1.2.1.3). Catalysed by aldehyde dehydrogenase (NAD+): N0B31_10970, N0B31_11960.
